One subsystem of EMBL GEMs Cellvibrio japonicus Ueda107, a genome-scale metabolic model of Cellvibrio japonicus Ueda107: 5 reactions and 3 genes.
The model file names no subsystems; reactions are grouped by the subsystem or pathway that their identifiers have in BiGG, VMH, KEGG or MetaCyc, so a group may be only a fragment of its pathway.

- CoA + H2O => 2 H+ + Pantetheine 4'-phosphate + Adenosine 3',5'-bisphosphate in the cytosol. Acyl Carrier Protein Synthase (EC 3.6.1.-), encoded by WP_012486722.1.
- 4-Amino-5-hydroxymethyl-2-methylpyrimidine + CTP => 4-Amino-2-methyl-5-phosphomethylpyrimidine + CDP + H+ in the cytosol. Hydroxymethylpyrimidine kinase (CTP), encoded by WP_041551077.1.
- 4-Amino-5-hydroxymethyl-2-methylpyrimidine + UTP => 4-Amino-2-methyl-5-phosphomethylpyrimidine + H+ + UDP in the cytosol. Hydroxymethylpyrimidine kinase (UTP), encoded by WP_041551077.1.
- 4-Amino-5-hydroxymethyl-2-methylpyrimidine + GTP => 4-Amino-2-methyl-5-phosphomethylpyrimidine + GDP + H+ in the cytosol. Hydroxymethylpyrimidine kinase (GTP), encoded by WP_041551077.1.
- D-4'-Phosphopantothenate + CTP + L-Cysteine => N-((R)-4-Phosphopantothenoyl)-L-cysteine + CDP + H+ + Phosphate in the cytosol. Phosphopantothenate-cysteine ligase (EC 6.3.2.5), encoded by WP_085953173.1.

Subsystem: Vitamins and Cofactor Biosynthesis